KDO(2)-lipid A biosynthesis in Campylobacter gracilis RM3268

Class: Glycolipid biosynthesis. Proteins placed by automatic annotation (unreviewed entries).

Other members. Genes: acpP (CAMGR0001_2072, C8PLR2)
